A KEGG organism pathway
Organism: Escherichia sp. E4742 (Prokaryotes > Bacteria > Enterobacteria > Escherichia)
The steps and any description are KEGG's general ones. This genome's genes are matched to them by orthology.

Reactions:
Cyclohexane-1-carboxylate => trans-4-Hydroxycyclohexanecarboxylate. Cyclohexane-1-carboxylate + 2 Reduced ferredoxin + Oxygen + 2 H+ <=> trans-4-Hydroxycyclohexanecarboxylate + 2 Oxidized ferredoxin + H2O (R13327, EC 1.14.15.40). Catalysed by 3-phenylpropionate/trans-cinnamate dioxygenase ferredoxin reductase component: FEM44_02700; ferredoxin, 2Fe-2S: fdx (FEM44_02615).
2-Hydroxy-2,4-pentadienoate => 4-Hydroxy-2-oxopentanoate. 2-Hydroxy-2,4-pentadienoate + H2O <=> 4-Hydroxy-2-oxopentanoate (R02601, EC 4.2.1.80). Catalysed by 2-keto-4-pentenoate hydratase: mhpD (FEM44_16325).
4-Hydroxy-2-oxopentanoate => Acetaldehyde + Pyruvate. Acetaldehyde + Pyruvate <=> 4-Hydroxy-2-oxopentanoate (R00750, EC 4.1.3.39). Catalysed by 4-hydroxy 2-oxovalerate aldolase: dmpG (FEM44_16335).
Acetaldehyde <=> Acetyl-CoA. Acetaldehyde + CoA + NAD+ <=> Acetyl-CoA + NADH + H+ (R00228, EC 1.2.1.10). Catalysed by acetaldehyde dehydrogenase: FEM44_16330.
2-Hydroxymuconate <=> gamma-Oxalocrotonate (R03966, EC 5.3.2.6). Catalysed by 4-oxalocrotonate tautomerase: pptA (FEM44_22415).
3-Oxoadipyl-CoA => Succinyl-CoA + Acetyl-CoA. Succinyl-CoA + Acetyl-CoA <=> CoA + 3-Oxoadipyl-CoA (R00829, EC 2.3.1.16). Catalysed by acetyl-CoA acyltransferase: fadI (FEM44_01885), fadA (FEM44_09390).
3-Hydroxypimeloyl-CoA => 3-Oxopimeloyl-CoA. 3-Hydroxypimeloyl-CoA + NAD+ <=> 3-Oxopimeloyl-CoA + NADH + H+ (R05305, EC 1.1.1.35). Catalysed by 3-hydroxyacyl-CoA dehydrogenase / enoyl-CoA hydratase / 3-hydroxybutyryl-CoA epimerase: fadJ (FEM44_01880); 3-hydroxyacyl-CoA dehydrogenase / enoyl-CoA hydratase / 3-hydroxybutyryl-CoA epimerase / enoyl-CoA isomerase: fadB (FEM44_09385).
3-Oxopimeloyl-CoA => Glutaryl-CoA. 3-Oxopimeloyl-CoA + CoA <=> Glutaryl-CoA + Acetyl-CoA (R05586, EC 2.3.1.16). Catalysed by acetyl-CoA acyltransferase: fadI, fadA.
Crotonoyl-CoA => (S)-3-Hydroxybutanoyl-CoA. (S)-3-Hydroxybutanoyl-CoA <=> Crotonoyl-CoA + H2O (R03026, EC 4.2.1.17). Catalysed by 3-hydroxyacyl-CoA dehydrogenase / enoyl-CoA hydratase / 3-hydroxybutyryl-CoA epimerase: fadJ; 3-hydroxyacyl-CoA dehydrogenase / enoyl-CoA hydratase / 3-hydroxybutyryl-CoA epimerase / enoyl-CoA isomerase: fadB.
Acetoacetyl-CoA => Acetyl-CoA. 2 Acetyl-CoA <=> CoA + Acetoacetyl-CoA (R00238, EC 2.3.1.16, 2.3.1.9). Catalysed by acetyl-CoA C-acetyltransferase: FEM44_04155; acetyl-CoA acyltransferase: fadI, fadA.

This pathway is Benzoate degradation - Escherichia sp. E4742.
KEGG pathway esz00362
Class: Metabolism > Xenobiotics biodegradation and metabolism
